Pathway: Glycolysis / Gluconeogenesis - Moraxella catarrhalis 25239
KEGG pathway mcat00010
Organism: Moraxella catarrhalis 25239 (Prokaryotes > Bacteria > other Gammaproteobacteria > Moraxella)
Derived from the reference map by orthology, which does not show that the pathway is active here.
Class: Metabolism > Carbohydrate metabolism

Glycolysis is the process of converting glucose into pyruvate and generating small amounts of ATP (energy) and NADH (reducing power). It is a central pathway that produces important precursor metabolites: six-carbon compounds of glucose-6P and fructose-6P and three-carbon compounds of glycerone-P, glyceraldehyde-3P, glycerate-3P, phosphoenolpyruvate, and pyruvate. Acetyl-CoA, another important precursor metabolite, is produced by oxidative decarboxylation of pyruvate. When the enzyme genes of this pathway are examined in completely sequenced genomes, the reaction steps of three-carbon compounds from glycerone-P to pyruvate form a conserved core module, which is found in almost all organisms and which sometimes contains operon structures in bacterial genomes. Gluconeogenesis is a synthesis pathway of glucose from noncarbohydrate precursors. It is essentially a reversal of glycolysis with minor variations of alternative paths.

[Gluconeogenesis, oxaloacetate => fructose-6P (module M00003, complete in this genome)]
(1) Oxaloacetate => Phosphoenolpyruvate. GTP + Oxaloacetate <=> GDP + Phosphoenolpyruvate + CO2 (R00431, EC 4.1.1.32). Catalysed by phosphoenolpyruvate carboxykinase (GTP): pckG (MC25239_00993). Alternatively: ITP + Oxaloacetate <=> IDP + Phosphoenolpyruvate + CO2 (R00726, EC 4.1.1.32). Catalysed by phosphoenolpyruvate carboxykinase (GTP): pckG.
(2) Phosphoenolpyruvate <=> 2-Phospho-D-glycerate. 2-Phospho-D-glycerate <=> Phosphoenolpyruvate + H2O (R00658, EC 4.2.1.11). Catalysed by enolase 1/2/3: eno (MC25239_01281).
(3) 2-Phospho-D-glycerate <=> 3-Phospho-D-glycerate (R01518, EC 5.4.2.11, 5.4.2.12). Catalysed by 2,3-bisphosphoglycerate-dependent phosphoglycerate mutase: MC25239_00829; 2,3-bisphosphoglycerate-independent phosphoglycerate mutase: gpmI (MC25239_01048).
(4) 3-Phospho-D-glycerate <=> 3-Phospho-D-glyceroyl phosphate. ATP + 3-Phospho-D-glycerate <=> ADP + 3-Phospho-D-glyceroyl phosphate (R01512, EC 2.7.2.3). Catalysed by phosphoglycerate kinase: pgk (MC25239_01019).
(5) 3-Phospho-D-glyceroyl phosphate <=> D-Glyceraldehyde 3-phosphate. D-Glyceraldehyde 3-phosphate + Orthophosphate + NAD+ <=> 3-Phospho-D-glyceroyl phosphate + NADH + H+ (R01061, EC 1.2.1.12). Catalysed by glyceraldehyde 3-phosphate dehydrogenase (phosphorylating): gapA (MC25239_00647), gap (MC25239_01190).
(6) D-Glyceraldehyde 3-phosphate <=> Glycerone phosphate (R01015, EC 5.3.1.1). Catalysed by triosephosphate isomerase (TIM): tpiA (MC25239_01686).
(7) Glycerone phosphate + D-Glyceraldehyde 3-phosphate <=> D-Fructose 1,6-bisphosphate. D-Fructose 1,6-bisphosphate <=> Glycerone phosphate + D-Glyceraldehyde 3-phosphate (R01068, EC 4.1.2.13). Catalysed by fructose-bisphosphate aldolase, class II: fda (MC25239_01017).
(8) D-Fructose 1,6-bisphosphate => D-Fructose 6-phosphate. D-Fructose 1,6-bisphosphate + H2O <=> D-Fructose 6-phosphate + Orthophosphate (R00762, EC 3.1.3.11). Catalysed by fructose-1,6-bisphosphatase I: fbp_2 (MC25239_00420).

[Pyruvate oxidation, pyruvate => acetyl-CoA (module M00307, complete in this genome)]
(1) Pyruvate + Thiamin diphosphate => 2-(alpha-Hydroxyethyl)thiamine diphosphate. Pyruvate + Thiamin diphosphate <=> 2-(alpha-Hydroxyethyl)thiamine diphosphate + CO2 (R00014, EC 1.2.4.1). Catalysed by pyruvate dehydrogenase E1 component: aceE (MC25239_00896).
(2) 2-(alpha-Hydroxyethyl)thiamine diphosphate + Enzyme N6-(lipoyl)lysine <=> [Dihydrolipoyllysine-residue acetyltransferase] S-acetyldihydrolipoyllysine + Thiamin diphosphate (R03270, EC 1.2.4.1). Catalysed by pyruvate dehydrogenase E1 component: aceE.
(3) [Dihydrolipoyllysine-residue acetyltransferase] S-acetyldihydrolipoyllysine <=> Acetyl-CoA + Enzyme N6-(dihydrolipoyl)lysine. Acetyl-CoA + Enzyme N6-(dihydrolipoyl)lysine <=> CoA + [Dihydrolipoyllysine-residue acetyltransferase] S-acetyldihydrolipoyllysine (R02569, EC 2.3.1.12). Catalysed by pyruvate dehydrogenase E2 component (dihydrolipoyllysine-residue acetyltransferase): aceF (MC25239_00897).
- Alternative to steps 1-3: Pyruvate => Acetyl-CoA. Pyruvate + CoA + NAD+ <=> Acetyl-CoA + CO2 + NADH + H+ (R00209, EC 1.2.1.104). Catalysed by pyruvate dehydrogenase E1 component: aceE; dihydrolipoyl dehydrogenase: lpd (MC25239_00114); pyruvate dehydrogenase E2 component (dihydrolipoyllysine-residue acetyltransferase): aceF.
(4) Enzyme N6-(dihydrolipoyl)lysine <=> Enzyme N6-(lipoyl)lysine. Enzyme N6-(dihydrolipoyl)lysine + NAD+ <=> Enzyme N6-(lipoyl)lysine + NADH + H+ (R07618, EC 1.8.1.4). Catalysed by dihydrolipoyl dehydrogenase: lpd.

[Further reactions]
- alpha-D-Glucose 6-phosphate <=> D-Fructose 6-phosphate (R13199, EC 5.3.1.9). Catalysed by glucose-6-phosphate isomerase: pgi (MC25239_01721).
- alpha-D-Glucose 6-phosphate <=> beta-D-Glucose 6-phosphate (R02739, EC 5.3.1.9). Catalysed by glucose-6-phosphate isomerase: pgi.
- alpha-D-Glucose 6-phosphate <=> beta-D-Fructose 6-phosphate (R02740, EC 5.3.1.9). Catalysed by glucose-6-phosphate isomerase: pgi.
- Pyruvate <=> Phosphoenolpyruvate. ATP + Pyruvate + H2O <=> AMP + Phosphoenolpyruvate + Orthophosphate (R00199, EC 2.7.9.2). Catalysed by pyruvate, water dikinase: ppsA (MC25239_01082).
- Acetaldehyde <=> Acetate. Acetaldehyde + NADP+ + H2O <=> Acetate + NADPH + H+ (R00711, EC 1.2.1.-). Catalysed by aldehyde dehydrogenase: acoD (MC25239_00561).
- Ethanol <=> Acetaldehyde. Ethanol + NAD+ <=> Acetaldehyde + NADH + H+ (R00754, EC 1.1.1.1). Catalysed by S-(hydroxymethyl)glutathione dehydrogenase / alcohol dehydrogenase: frmA (MC25239_00459).

[Compounds on the reference map, across all species]
Pyruvate; Acetyl-CoA; D-Glucose; Acetate; Oxaloacetate; Thiamin diphosphate; Phosphoenolpyruvate; Acetaldehyde; D-Fructose 6-phosphate; D-Glucose 1-phosphate; Glycerone phosphate; D-Glyceraldehyde 3-phosphate; (S)-Lactate; 3-Phospho-D-glycerate; beta-D-Glucose; 3-Phospho-D-glyceroyl phosphate; alpha-D-Glucose; D-Fructose 1,6-bisphosphate; Ethanol; 2-Phospho-D-glycerate; alpha-D-Glucose 6-phosphate; 2,3-Bisphospho-D-glycerate; beta-D-Glucose 6-phosphate; Salicin; 2-(alpha-Hydroxyethyl)thiamine diphosphate; Arbutin; Arbutin 6-phosphate; Salicin 6-phosphate; Enzyme N6-(lipoyl)lysine; Enzyme N6-(dihydrolipoyl)lysine; [Dihydrolipoyllysine-residue acetyltransferase] S-acetyldihydrolipoyllysine

[Modules complete in this genome]
- Gluconeogenesis, oxaloacetate => fructose-6P (M00003)
- Pyruvate oxidation, pyruvate => acetyl-CoA (M00307)

[Related pathways]
- Citrate cycle (TCA cycle); Pentose phosphate pathway; Starch and sucrose metabolism; Pyruvate metabolism; Propanoate metabolism; Carbon fixation by Calvin cycle
